Pathway: Benzoate degradation - Burkholderia mayonis
KEGG pathway buu00362
Organism: Burkholderia mayonis (Prokaryotes > Bacteria > Betaproteobacteria > Burkholderia)
Genes are placed on KEGG's reference pathway by orthology. The organism may not use every step.
Class: Metabolism > Xenobiotics biodegradation and metabolism

## Catechol ortho-cleavage, catechol => 3-oxoadipate (module M00568, complete in this genome)
(1) Catechol => cis,cis-Muconate. Catechol + Oxygen <=> cis,cis-Muconate (R00817, EC 1.13.11.1). Catalysed by catechol 1,2-dioxygenase: WS70_26940.
(2) cis,cis-Muconate <=> (S)-5-Oxo-2,5-dihydrofuran-2-acetate (R06989, EC 5.5.1.1). Catalysed by muconate cycloisomerase: WS70_26935.
(3) (S)-5-Oxo-2,5-dihydrofuran-2-acetate <=> 2-Oxo-2,3-dihydrofuran-5-acetate (R06990, EC 5.3.3.4). Catalysed by muconolactone D-isomerase: WS70_26945.
(4) 2-Oxo-2,3-dihydrofuran-5-acetate => 3-Oxoadipate. 2-Oxo-2,3-dihydrofuran-5-acetate + H2O <=> 3-Oxoadipate (R02991, EC 3.1.1.24). Catalysed by 3-oxoadipate enol-lactonase: WS70_17915.

## Further reactions
Cyclohexane-1-carboxylate => trans-4-Hydroxycyclohexanecarboxylate. Cyclohexane-1-carboxylate + 2 Reduced ferredoxin + Oxygen + 2 H+ <=> trans-4-Hydroxycyclohexanecarboxylate + 2 Oxidized ferredoxin + H2O (R13327, EC 1.14.15.40). Catalysed by 3-phenylpropionate/trans-cinnamate dioxygenase ferredoxin reductase component: WS70_21950; ferredoxin, 2Fe-2S: WS70_06305.
4-Hydroxy-2-oxopentanoate => Acetaldehyde + Pyruvate. Acetaldehyde + Pyruvate <=> 4-Hydroxy-2-oxopentanoate (R00750, EC 4.1.3.39). Catalysed by 4-hydroxy 2-oxovalerate aldolase: WS70_26430.
Acetaldehyde <=> Acetyl-CoA. Acetaldehyde + CoA + NAD+ <=> Acetyl-CoA + NADH + H+ (R00228, EC 1.2.1.10). Catalysed by acetaldehyde dehydrogenase: WS70_26435.
2-Hydroxymuconate <=> gamma-Oxalocrotonate (R03966, EC 5.3.2.6). Catalysed by 4-oxalocrotonate tautomerase: WS70_26380.
3-Oxoadipate => 3-Oxoadipyl-CoA. Succinyl-CoA + 3-Oxoadipate <=> Succinate + 3-Oxoadipyl-CoA (R02990, EC 2.8.3.6). Catalysed by 3-oxoadipate CoA-transferase, alpha subunit: WS70_17900; 3-oxoadipate CoA-transferase, beta subunit: WS70_17905.
3-Oxoadipyl-CoA => Succinyl-CoA + Acetyl-CoA. Succinyl-CoA + Acetyl-CoA <=> CoA + 3-Oxoadipyl-CoA (R00829, EC 2.3.1.16, 2.3.1.174). Catalysed by acetyl-CoA acyltransferase: WS70_07470, WS70_14490; 3-oxoadipyl-CoA thiolase: WS70_02490, WS70_18780.
3,4-Dihydroxybenzoate => 3-Carboxy-cis,cis-muconate. 3,4-Dihydroxybenzoate + Oxygen <=> 3-Carboxy-cis,cis-muconate (R01631, EC 1.13.11.3). Catalysed by protocatechuate 3,4-dioxygenase, alpha subunit: WS70_24270; protocatechuate 3,4-dioxygenase, beta subunit: WS70_24265.
3-Carboxy-cis,cis-muconate => 2-Carboxy-2,5-dihydro-5-oxofuran-2-acetate. 2-Carboxy-2,5-dihydro-5-oxofuran-2-acetate <=> 3-Carboxy-cis,cis-muconate (R03307, EC 5.5.1.2). Catalysed by 3-carboxy-cis,cis-muconate cycloisomerase: WS70_17910.
2-Carboxy-2,5-dihydro-5-oxofuran-2-acetate <=> 2-Oxo-2,3-dihydrofuran-5-acetate. 2-Carboxy-2,5-dihydro-5-oxofuran-2-acetate <=> 2-Oxo-2,3-dihydrofuran-5-acetate + CO2 (R03470, EC 4.1.1.44). Catalysed by 4-carboxymuconolactone decarboxylase: WS70_09350, WS70_17920, WS70_22175, WS70_28685.
4-Hydroxybenzoate <=> 3,4-Dihydroxybenzoate. 4-Hydroxybenzoate + Oxygen + NADPH + H+ <=> 3,4-Dihydroxybenzoate + NADP+ + H2O (R01298, EC 1.14.13.2). Catalysed by p-hydroxybenzoate 3-monooxygenase: WS70_17895.
Pimeloyl-CoA => 6-Carboxyhex-2-enoyl-CoA. Pimeloyl-CoA + NAD+ <=> 6-Carboxyhex-2-enoyl-CoA + NADH + H+ (R05311, EC 1.3.1.62). Catalysed by pimeloyl-CoA dehydrogenase large subunit: WS70_11635; pimeloyl-CoA dehydrogenase small subunit: WS70_11630, WS70_15335.
3-Hydroxypimeloyl-CoA => 3-Oxopimeloyl-CoA. 3-Hydroxypimeloyl-CoA + NAD+ <=> 3-Oxopimeloyl-CoA + NADH + H+ (R05305, EC 1.1.1.35). Catalysed by 3-hydroxyacyl-CoA dehydrogenase / enoyl-CoA hydratase / 3-hydroxybutyryl-CoA epimerase: WS70_00060; 3-hydroxyacyl-CoA dehydrogenase: WS70_07460, WS70_14495, WS70_15345.
3-Oxopimeloyl-CoA => Glutaryl-CoA. 3-Oxopimeloyl-CoA + CoA <=> Glutaryl-CoA + Acetyl-CoA (R05586, EC 2.3.1.16). Catalysed by acetyl-CoA acyltransferase: WS70_07470, WS70_14490.
Glutaryl-CoA => Crotonoyl-CoA. Glutaryl-CoA + Electron-transferring flavoprotein <=> Crotonoyl-CoA + Reduced electron-transferring flavoprotein + CO2 (R02488, EC 1.3.8.6). Catalysed by glutaryl-CoA dehydrogenase: WS70_14010.
Crotonoyl-CoA => (S)-3-Hydroxybutanoyl-CoA. (S)-3-Hydroxybutanoyl-CoA <=> Crotonoyl-CoA + H2O (R03026, EC 4.2.1.17). Catalysed by enoyl-CoA hydratase: WS70_02500; 3-hydroxyacyl-CoA dehydrogenase / enoyl-CoA hydratase / 3-hydroxybutyryl-CoA epimerase: WS70_00060.
Acetoacetyl-CoA => Acetyl-CoA. 2 Acetyl-CoA <=> CoA + Acetoacetyl-CoA (R00238, EC 2.3.1.16, 2.3.1.9). Catalysed by acetyl-CoA C-acetyltransferase: WS70_07470, WS70_00065, WS70_09090, WS70_09120, WS70_15585; acetyl-CoA acyltransferase: WS70_07470, WS70_14490.
Benzoate => (1R,6S)-1,6-Dihydroxycyclohexa-2,4-diene-1-carboxylate. Benzoate + NADH + H+ + Oxygen <=> (1R,6S)-1,6-Dihydroxycyclohexa-2,4-diene-1-carboxylate + NAD+ (R05621, EC 1.14.12.10). Catalysed by benzoate/toluate 1,2-dioxygenase subunit alpha: WS70_27000; benzoate/toluate 1,2-dioxygenase subunit beta: WS70_27005; benzoate/toluate 1,2-dioxygenase reductase component: WS70_27010.
(1R,6S)-1,6-Dihydroxycyclohexa-2,4-diene-1-carboxylate => Catechol. (1R,6S)-1,6-Dihydroxycyclohexa-2,4-diene-1-carboxylate + NAD+ <=> Catechol + NADH + CO2 + H+ (R00813, EC 1.3.1.25). Catalysed by dihydroxycyclohexadiene carboxylate dehydrogenase: benD (WS70_27015).
Benzoate => (1R,6S)-1,6-Dihydroxycyclohexa-2,4-diene-1-carboxylate. Benzoate + NADPH + H+ + Oxygen <=> (1R,6S)-1,6-Dihydroxycyclohexa-2,4-diene-1-carboxylate + NADP+ (R05622, EC 1.14.12.10). Catalysed by benzoate/toluate 1,2-dioxygenase subunit alpha: WS70_27000; benzoate/toluate 1,2-dioxygenase subunit beta: WS70_27005; benzoate/toluate 1,2-dioxygenase reductase component: WS70_27010.

## Compounds on the reference map, across all species
Pyruvate; Acetyl-CoA; Oxaloacetate; Acetaldehyde; Catechol; Succinyl-CoA; Phenol; 4-Hydroxybenzoate; Benzoate; 2,3-Dihydroxybenzoate; 3,4-Dihydroxybenzoate; Acetoacetyl-CoA; Benzoyl-CoA; Glutaryl-CoA; Hydroquinone; 3-Hydroxybenzoate; 2-Hydroxy-2,4-pentadienoate; 2,5-Dihydroxybenzoate; 2-Hydroxymuconate semialdehyde; 3-Oxoadipate; Crotonoyl-CoA; Pimeloyl-CoA; (S)-3-Hydroxybutanoyl-CoA; 3-Carboxy-cis,cis-muconate; 2-Carboxy-2,5-dihydro-5-oxofuran-2-acetate; Benzene; Resorcinol; 2-Maleylacetate; 3-Oxoadipyl-CoA; Glutaconyl-1-CoA; cis,cis-Muconate; 2-Hydroxymuconate; 4-Methoxybenzoate; Benzene-1,2,4-triol; 4-Hydroxybenzoyl-CoA; gamma-Oxalocrotonate; 2-Oxo-2,3-dihydrofuran-5-acetate; 4-Hydroxy-2-oxopentanoate; 2-Pyrone-4,6-dicarboxylate; 3-Hydroxy-cis,cis-muconate; cis-1,2-Dihydrobenzene-1,2-diol; 4-Carboxy-4-hydroxy-2-oxoadipate; (1E,3E)-4-Hydroxybuta-1,3-diene-1,2,4-tricarboxylate; (1E)-4-Oxobut-1-ene-1,2,4-tricarboxylate; 3-Carboxy-2-hydroxymuconate semialdehyde; 4-Carboxy-2-hydroxymuconate semialdehyde; 3-Carboxy-2,5-dihydro-5-oxofuran-2-acetate; 2-Hydroxy-2-hydropyrone-4,6-dicarboxylate; Parapyruvate; 4-Methylene-2-oxoglutarate; (1R,6S)-1,6-Dihydroxycyclohexa-2,4-diene-1-carboxylate; Cyclohexa-1,5-diene-1-carbonyl-CoA; 2-Aminobenzenesulfonate; 3-Sulfocatechol; 3-Hydroxypimeloyl-CoA; 3-Oxopimeloyl-CoA; 6-Carboxyhex-2-enoyl-CoA; 6-Hydroxycyclohex-1-ene-1-carbonyl-CoA; Cyclohexa-2,5-diene-1-carbonyl-CoA; Cyclohexa-1,4-diene-1-carbonyl-CoA; Cyclohex-1-ene-1-carbonyl-CoA; 2-Hydroxycyclohexane-1-carbonyl-CoA; 2-Oxocyclohexane-1-carbonyl-CoA; 6-Oxocyclohex-1-ene-1-carbonyl-CoA; Cyclohexane-1-carboxylate; Cyclohexane-1-carbonyl-CoA; 5-Carboxy-2-pentenoyl-CoA; (S)-5-Oxo-2,5-dihydrofuran-2-acetate; 3,4-Didehydroadipyl-CoA; 3,4-Didehydroadipyl-CoA semialdehyde; 2,3-Epoxy-2,3-dihydrobenzoyl-CoA; 2,6-Dihydroxybenzoate

## Modules complete in this genome
Benzoate degradation, benzoate => catechol / methylbenzoate => methylcatechol (M00551)
Catechol ortho-cleavage, catechol => 3-oxoadipate (M00568)

## Related pathways
Glycolysis / Gluconeogenesis; Citrate cycle (TCA cycle); Tyrosine metabolism; Phenylalanine metabolism; Chlorocyclohexane and chlorobenzene degradation; Aminobenzoate degradation; Folate biosynthesis
